A KEGG organism pathway
Organism: Streptococcus parasuis (Prokaryotes > Bacteria > Bacilli > Streptococcus)
Projected from a reference pathway through KEGG orthologs, so not all of it need apply to this organism.

[Interactions and regulation (reference wiring, genes placed by orthology)]
KQ224_00650 [iscS]/KQ224_01490 [iscS] activates thiI.

[Genes]
KQ224_00650: cysteine desulfurase [K04487; EC 2.8.1.7]
KQ224_01490: cysteine desulfurase [K04487; EC 2.8.1.7]
mnmA (KQ224_06905): tRNA 2-thiouridine(34) synthase MnmA [K00566; EC 2.8.1.13]
thiI (KQ224_00655): tRNA 4-thiouridine(8) synthase ThiI [K03151; EC 2.8.1.4]

Name of this pathway: Sulfur relay system - Streptococcus parasuis
KEGG pathway spab04122
Class: Genetic Information Processing > Folding, sorting and degradation
